Pathway: mTOR signaling pathway - Acanthisitta chloris (rifleman)
KEGG pathway achl04150
Organism: Acanthisitta chloris (rifleman) (Eukaryotes > Animals > Birds > Passeriformes)
The steps and any description are KEGG's general ones. This genome's genes are matched to them by orthology.
Class: Environmental Information Processing > Signal transduction

Genes
SLC7A5 (103809673): large neutral amino acids transporter small subunit 1 [K13780]
SLC38A9 (103809060): putative sodium-coupled neutral amino acid transporter 9 [K14995]
ATP6V1A (103803324): V-type proton ATPase catalytic subunit [K02145; EC 7.1.2.2]
ATP6V1B2 (103804322): V-type proton ATPase subunit B, brain isoform [K02147]
103810642: V-type proton ATPase subunit B, kidney isoform-like [K02147]
ATP6V1C2 (103798092): V-type proton ATPase subunit [K02148]
